GA12 biosynthesis

Organism: Tarenaya hassleriana
Source: SpiderflowerCyc enzyme list, placed on PMN pathways by enzyme name (computationally predicted pathway/genome database)

Reaction steps:
1. H+ + ent-kaurene + dioxygen + NADPH => H2O + NADP+ + ent-kaurenol (EC 1.14.13.78; 1.14.13.78-RXN)
   enzyme: ent-kaur-16-ene oxidase, encoded by LOC104803409, LOC104806957
2. ent-kaurenol + NADPH + H+ + dioxygen => ent-kaurenal + NADP+ + 2 H2O (EC 1.14.13.78; RXN-5242)
   enzyme: ent-kaurenol 19-dehydrogenase, encoded by LOC104803409, LOC104806957
3. ent-kaurenal + NADPH + dioxygen => ent-kaur-16-en-19-oate + NADP+ + H2O (EC 1.14.13.78; RXN-7580)
   enzyme: ent-kaurenal 19-hydroxylase, encoded by LOC104803409, LOC104806957
4. H+ + ent-kaur-16-en-19-oate + dioxygen + NADPH => ent-7α-hydroxykaur-16-en-19-oate + H2O + NADP+ (EC 1.14.13.79; 1.14.13.79-RXN)
   enzyme: ent-kaurenoate monooxygenase, encoded by LOC104826149
5. ent-7α-hydroxykaur-16-en-19-oate + NADPH + H+ + dioxygen => gibberellin A12-aldehyde + NADP+ + 2 H2O (EC 1.14.13.79; RXN1F-160)
   no enzyme is linked to this step in the database
6. gibberellin A12-aldehyde + NADPH + dioxygen => gibberellin A12 + NADP+ + H2O (EC 1.14.13.79; RXN1F-161)
   enzyme: GA12-aldehyde monooxygenase, encoded by LOC104826149

Genes (3): LOC104803409, LOC104806957, LOC104826149

Identifier: PWY-5034
Synonyms: gibberellin A12 biosynthesis
Pathway class: Gibberellin and Gibberellin Precursor Biosynthesis
Part of: superpathway of gibberellin GA12 biosynthesis
Linked pathways: gibberellin A12 -> gibberellin biosynthesis I (non C-3, non C-13 hydroxylation) -> gibberellin biosynthesis II (early C-3 hydroxylation) -> gibberellin biosynthesis III (early C-13 hydroxylation); ent-kaurene -> ent-kaurene biosynthesis I
Evidence in the reference record: experimental
References: PMID 12805613

Summary (from the reference record of this pathway):
General information: The conversion of ent-kaurene into GA12 is the second step in the gibberellin biosynthesis pathway. In higher plants, this process occurs in the endoplasmic reticulum. This conversion requires six oxidation steps performed by two multifunctional enzymes: ent-kaurene oxidase, a membrane-associated cytochrome P450 monooxygenase and ent-kaurenoic acid oxidase another P450. The former catalyzes the sequential oxidation of the C-19 methyl group of ent-kaurene via the alcohol and the aldehyde to the carboxylic acid ent-kaurenoic acid; the latter catalyzes the triple oxidation of ent-kaurenoic acid first on C-7, then on C-6 (this step involves the contraction of ring B from six C atoms to five, thereby transforming the ent-kaurane carbon skeleton to the ent-gibberellane structure) and C-7 again to form GA12. GA12 is a branch point gibberellin in higher plants, further undergoing various oxidations and cyclizations to form the whole spectrum of gibberellins.
